Folate transport and metabolism - Neorickettsia risticii
KEGG pathway nri04981
Organism: Neorickettsia risticii (Prokaryotes > Bacteria > Alphaproteobacteria > Neorickettsia)
Genes are placed on KEGG's reference pathway by orthology. The organism may not use every step.
Class: Organismal Systems > Digestive system

[Genes]
* NRI_0135: 5,10-methenyltetrahydrofolate synthetase [K01934; EC 6.3.3.2]
* glyA (NRI_0210): serine hydroxymethyltransferase [K00600; EC 2.1.2.1]
